Mureine biosynthesis in Panacibacter ginsenosidivorans Gsoil1550

Genome GCF_007971225.1 (Bacteroidota); 11 of 11 orthologous groups present.

- MurA, UDP-N-acetylglucosamine enolpyruvyl transferase (COG0766; EC 2.5.1.7): FRZ67_RS16215 (WP_147191136.1, 434 aa)
- MurB, UDP-N-acetylmuramate dehydrogenase (COG0812; 1.3.1.98): FRZ67_RS22040 (WP_147192726.1, 339 aa)
- MurC, UDP-N-acetylmuramate-alanine ligase (COG0773; EC 6.3.2.8): FRZ67_RS06905 (WP_147188836.1, 459 aa), FRZ67_RS16520 (WP_147191251.1, 453 aa)
- MurD, UDP-N-acetylmuramoylalanine-D-glutamate ligase (COG0771; EC 6.3.2.9): FRZ67_RS16505 (WP_147191247.1, 466 aa)
- MurE, UDP-N-acetylmuramyl tripeptide synthase (COG0769; EC 6.3.2.13): FRZ67_RS16495 (WP_147191242.1, 488 aa), FRZ67_RS22000 (WP_147192718.1, 878 aa)
- MurF, UDP-N-acetylmuramyl pentapeptide synthase (COG0770; EC 6.3.2.10): FRZ67_RS13285 (WP_147190031.1, 816 aa), FRZ67_RS14160 (WP_147190348.1, 427 aa)
- Rfe, UDP-N-acetylmuramyl pentapeptide phosphotransferase/UDP-N-acetylglucosamine-1-phosphate transferase (COG0472; EC 2.7.8.13): FRZ67_RS12505 (WP_147189888.1, 394 aa), FRZ67_RS16500 (WP_147191244.1, 437 aa)
- MurG, UDP-N-acetylglucosamine:LPS N-acetylglucosamine transferase (COG0707; EC 2.4.1.227): FRZ67_RS09315 (WP_147189292.1, 355 aa), FRZ67_RS13425 (WP_147190066.1, 330 aa), FRZ67_RS16515 (WP_147191249.1, 375 aa)
- MurI, Glutamate racemase (COG0796; EC 5.1.1.3): FRZ67_RS11945 (WP_147189785.1, 276 aa)
- DdlA, D-alanine-D-alanine ligase (COG1181; EC 6.3.2.4): FRZ67_RS06000 (WP_147188676.1, 327 aa), FRZ67_RS22000 (WP_147192718.1, 878 aa)
- Alr, Alanine racemase (COG0787; EC 5.1.1.1): FRZ67_RS13285 (WP_147190031.1, 816 aa)
